Pathway: Bacterial chemotaxis - Hankyongella ginsenosidimutans
KEGG pathway hgn02030
Organism: Hankyongella ginsenosidimutans (Prokaryotes > Bacteria > Alphaproteobacteria > Hankyongella)
Genes are placed on KEGG's reference pathway by orthology. The organism may not use every step.
Only part of this genome's gene assignments is listed here.
Class: Cellular Processes > Cell motility

[Interactions and regulation (reference wiring, genes placed by orthology)]
E6W36_02875 [cheR]/E6W36_07895 [cheR] activates and inhibits E6W36_00355 [mcp] group (E6W36_00355 [mcp], E6W36_02930 [mcp], E6W36_03665 [mcp], E6W36_03670 [mcp], E6W36_06485 [mcp], E6W36_12610 [mcp], E6W36_12615 [mcp], E6W36_12860 [mcp], E6W36_14685 [mcp], E6W36_15575 [mcp], E6W36_16020 [mcp]) by methylation.
E6W36_00355 [mcp] group activates E6W36_07915 [cheW].

[Genes]
E6W36_02875: protein-glutamate O-methyltransferase CheR [K00575; EC 2.1.1.80]
E6W36_07895: hypothetical protein [K00575; EC 2.1.1.80]
E6W36_04405: flagellar motor protein MotA [K02556]
motA (E6W36_06410): flagellar motor stator protein MotA [K02556]
E6W36_00355: hypothetical protein [K03406]
E6W36_02930: hypothetical protein [K03406]
E6W36_03665: PAS domain S-box protein [K03406]
E6W36_03670: hypothetical protein [K03406]
E6W36_06485: methyl-accepting chemotaxis protein [K03406]
E6W36_12610: hypothetical protein [K03406]
E6W36_12615: hypothetical protein [K03406]
E6W36_12860: hypothetical protein [K03406]
E6W36_14685: methyl-accepting chemotaxis protein [K03406]
E6W36_15575: hypothetical protein [K03406]
E6W36_16020: hypothetical protein [K03406]
E6W36_07915: purine-binding chemotaxis protein CheW [K03408]
E6W36_00745: response regulator [K03413]
E6W36_02865: response regulator [K03413]
E6W36_05215: response regulator [K03413]
